Organism: Marine Group I thaumarchaeote SCGC AAA799-E16. Proteins placed by automatic annotation (unreviewed entries).

Member: 5-amino-6-(D-ribitylamino)uracil--L-tyrosine 4-hydroxyphenyl transferase (EC 2.5.1.147). Genes: AAA799E16_01316 (A0A081S4W1)
  5-amino-6-(D-ribitylamino)uracil + L-tyrosine + S-adenosyl-L-methionine = 5-amino-5-(4-hydroxybenzyl)-6-(D-ribitylimino)-5,6-dihydrouracil + 2-iminoacetate + 5'-deoxyadenosine + L-methionine + H(+) [RHEA:55200]
Member: 7,8-didemethyl-8-hydroxy-5-deazariboflavin synthase (EC 4.3.1.32). Genes: cofG (AAA799E16_01315, A0A081S4W0)
  5-amino-5-(4-hydroxybenzyl)-6-(D-ribitylimino)-5,6-dihydrouracil + S-adenosyl-L-methionine = 7,8-didemethyl-8-hydroxy-5-deazariboflavin + 5'-deoxyadenosine + L-methionine + NH4(+) + H(+) [RHEA:55204]

Pathway: coenzyme F0 biosynthesis (cofactor biosynthesis) in Marine Group I thaumarchaeote SCGC AAA799-E16.
